EMBL GEMs Paracoccus chinensis CGMCC 1 7655: 4 hydroxyphenylacetate catabolism
Organism: Paracoccus chinensis CGMCC 1 7655
8 reactions and 4 genes.
The model file names no subsystems; reactions are grouped by the subsystem or pathway that their identifiers have in BiGG, VMH, KEGG or MetaCyc, so a group may be only a fragment of its pathway.

reaction | equation | compartment | EC | gene rule | PMID
4HOXPACMOF: 4 hydroxyphenylacetate 3 monooxygenase FADH2 | FADH2 + O2 + 4-Hydroxyphenylacetate => FAD + H2O + 3-4-Dihydroxyphenylacetate | cytosol | 1.14.14.9 | WP_090754761.1 | -
DHPDO: 3 4 dihydroxyphenylacetate 2 3 dioxygenase | O2 + 3-4-Dihydroxyphenylacetate => H+ + 2-Hydroxy-5-carboxymethylmuconate-Semialdehyde | cytosol | 1.13.11.15 | WP_090753379.1 | -
CMCMSAD: 4 carboxy 2 hydroxymuconate 6 semialdehyde dehydrogenase | H2O + NAD+ + 2-Hydroxy-5-carboxymethylmuconate-Semialdehyde => 2 H+ + NADH + 5-Carboxymethyl-2-hydroxymuconate | cytosol | 1.2.1.60 | - | -
CMHMI: 5 carboxymethyl 2 hydroxymuconate delta isomerase | 5-Carboxymethyl-2-hydroxymuconate => 5-Carboxy-2-oxohept-3-enedioate | cytosol | 5.3.3.10 | - | -
OPTCCL: 5 carboxy 2 oxohept 3 enedioate decarboxylation | H+ + 5-Carboxy-2-oxohept-3-enedioate => CO2 + 2-Hydroxyhepta-2-4-dienedioate | cytosol | - | WP_090756809.1 | -
2HH24DDH: 2hh24dd hydratase | H2O + 2-Hydroxyhepta-2-4-dienedioate => 4-Hydroxy-2-ketopimelate | cytosol | - | - | -
4H2KPILY: 4h2kpi Lyase | 4-Hydroxy-2-ketopimelate => Pyruvate + Succinic semialdehyde | cytosol | 4.1.2.52 | WP_090752463.1 | -
HPA3MO: 4 hydroxyphenylacetate 3 monooxygenase nadh | H+ + NADH + O2 + 4-Hydroxyphenylacetate => H2O + NAD+ + 3-4-Dihydroxyphenylacetate | cytosol | 1.14.14.9 | WP_090754761.1 | -